Heme O biosynthesis in Photorhabdus luminescens

Class: Porphyrin-containing compound metabolism. Proteins placed by automatic annotation (unreviewed entries).

Sub-pathway: heme O from protoheme
Step 1 of 1: heme o synthase (EC 2.5.1.141). Genes: cyoE (SAMN02982990_00477, A0A2S8QFW9)
  heme b + (2E,6E)-farnesyl diphosphate + H2O = Fe(II)-heme o + diphosphate [RHEA:28070]
